Styrene degradation - Aquicella lusitana
KEGG pathway alg00643
Organism: Aquicella lusitana (Prokaryotes > Bacteria > other Gammaproteobacteria > Aquicella)
Projected from a reference pathway through KEGG orthologs, so not all of it need apply to this organism.
Class: Metabolism > Xenobiotics biodegradation and metabolism

Reactions
- Homogentisate => 4-Maleylacetoacetate. Homogentisate + Oxygen <=> 4-Maleylacetoacetate (R02519, EC 1.13.11.5). Catalysed by homogentisate 1,2-dioxygenase: hmgA (AQULUS_22250).
- 4-Fumarylacetoacetate => Fumarate + Acetoacetate. Acetoacetate + Fumarate <=> 4-Fumarylacetoacetate + H2O (R01364, EC 3.7.1.2). Catalysed by fumarylacetoacetate (FAA) hydrolase: AQULUS_22220.
- Acrylamide => Acrylic acid. Acrylic acid + Ammonia <=> Acrylamide + H2O (R05551, EC 3.5.1.4). Catalysed by amidase: gatA_2 (AQULUS_17470), gatA_3 (AQULUS_20820).
- 2-Phenylacetamide => Phenylacetic acid. 2-Phenylacetamide + H2O <=> Phenylacetic acid + Ammonia (R02540, EC 3.5.1.4). Catalysed by amidase: gatA_2, gatA_3.
